AMP biosynthesis via salvage pathway in Ideonella dechloratans

Class: Purine metabolism. Proteins placed by automatic annotation (unreviewed entries).

Sub-pathway: AMP from ADP
Step 1 of 1: adenylate kinase (EC 2.7.4.3). Genes: adk (F7Q92_04925, A0A643FIB1)
  AMP + ATP = 2 ADP [RHEA:12973]

Sub-pathway: AMP from adenine
Step 1 of 1: adenine phosphoribosyltransferase (EC 2.4.2.7). Genes: apt (F7Q92_19945, A0A643F6E7)
  AMP + diphosphate = 5-phospho-alpha-D-ribose 1-diphosphate + adenine [RHEA:16609]
